Organism: Vaccinium macrocarpon
Source: MapMan bin assignment (PLAZA 5.0)

Genes assigned to this bin (2):
- vmacro16714
- vmacro16654

MapMan bin: RNA biosynthesis > organelle machinery > RNA polymerase activities > plastid-encoded RNA polymerase (PEP) complex > essential co-factor components > component PAP3/TAC10
Identifier: 15.6.1.2.2.3
Parent bin: RNA biosynthesis > organelle machinery > RNA polymerase activities > plastid-encoded RNA polymerase (PEP) complex > essential co-factor components
